# Protein homeostasis > ubiquitin-proteasome system > ubiquitin-fold protein conjugation > SUMO conjugation (sumoylation) > SUMO E3 ligase activities > E3 ligase (SIZ1)

Organism: Zea mays
Source: MapMan bin assignment (MapMan store resource 537)

Genes assigned to this bin (3):
- LOC100381570 (uncharacterized LOC100381570)
- LOC103635939 (E3 SUMO-protein ligase SIZ1)
- LOC103651650 (E3 SUMO-protein ligase SIZ2)

Identifier: 19.2.2.2.4.1
Parent bin: Protein homeostasis > ubiquitin-proteasome system > ubiquitin-fold protein conjugation > SUMO conjugation (sumoylation) > SUMO E3 ligase activities
